# Phosphotransferase system (PTS) - Yersinia mollaretii
KEGG pathway ymo02060
Organism: Yersinia mollaretii (Prokaryotes > Bacteria > Enterobacteria > Yersinia)
Derived from the reference map by orthology, which does not show that the pathway is active here.
Class: Environmental Information Processing > Membrane transport

Interactions and regulation (reference wiring, genes placed by orthology):
  ptsI activates ptsH by phosphorylation.
  ptsH activates the complex of crr + ptsG, HRD69_11415 [nagE], the complex of HRD69_15565 [malX] + crr, HRD69_08520 [scrA]/HRD69_20115 [scrA], HRD69_18570 [bglF], the complex of ascF + crr, the complex of treB + crr, crr, the complex of chbC/HRD69_17050 [celB] + HRD69_17055 [celA]/HRD69_20430 [celA] + chbA/HRD69_17040 [celC], HRD69_05785 [mtlA], the complex of HRD69_14370 [manZ] + HRD69_14375 [manY] + manX, the complex of HRD69_09880 [sorM] + HRD69_09885 [sorA] + HRD69_09890 [sorB] + HRD69_09895 [sorF], the complex of HRD69_19630 [srlE] + srlB + HRD69_19625 [srlA] and the complex of HRD69_11780 [ulaA] + HRD69_11790 [ulaC] + HRD69_11785 [ulaB] by phosphorylation.
  The complex of crr + ptsG is linked to D-Glucose 6-phosphate (relation type not given).
  The complex of HRD69_14370 [manZ] + HRD69_14375 [manY] + manX is linked to D-Mannose 6-phosphate (relation type not given).
  HRD69_11415 [nagE] is linked to N-Acetyl-D-glucosamine 6-phosphate (relation type not given).
  The complex of HRD69_15565 [malX] + crr is linked to Maltose 6'-phosphate/D-Glucose 6-phosphate (relation type not given).
  The complex of HRD69_09880 [sorM] + HRD69_09885 [sorA] + HRD69_09890 [sorB] + HRD69_09895 [sorF] is linked to Sorbose 1-phosphate (relation type not given).
  HRD69_18570 [bglF] is linked to Arbutin 6-phosphate/Salicin 6-phosphate (relation type not given).
  HRD69_08520 [scrA]/HRD69_20115 [scrA] is linked to Sucrose 6-phosphate (relation type not given).
  The complex of ascF + crr is linked to Arbutin 6-phosphate/Salicin 6-phosphate/6-Phospho-beta-D-glucosyl-(1,4)-D-glucose (relation type not given).
  crr is linked to N-Acetylmuramic acid 6-phosphate (relation type not given).
  The complex of treB + crr is linked to alpha,alpha'-Trehalose 6-phosphate (relation type not given).
  The complex of HRD69_19630 [srlE] + srlB + HRD69_19625 [srlA] is linked to Sorbitol 6-phosphate (relation type not given).
  HRD69_05785 [mtlA] is linked to D-Mannitol 1-phosphate (relation type not given).
  The complex of HRD69_11780 [ulaA] + HRD69_11790 [ulaC] + HRD69_11785 [ulaB] is linked to L-Ascorbate 6-phosphate (relation type not given).
  The complex of chbC/HRD69_17050 [celB] + HRD69_17055 [celA]/HRD69_20430 [celA] + chbA/HRD69_17040 [celC] is linked to N,N'-Diacetylchitobiose 6'-phosphate/6-Phospho-beta-D-glucosyl-(1,4)-D-glucose (relation type not given).
  ptsI activates fruB/ptsH by phosphorylation.
  fruB/ptsH activates fruA by phosphorylation.
  D-Glucose is linked to the complex of crr + ptsG (relation type not given).
  D-Mannose is linked to the complex of HRD69_14370 [manZ] + HRD69_14375 [manY] + manX (relation type not given).
  fruK is linked to beta-D-Fructose 1,6-bisphosphate (relation type not given).
  N-Acetyl-D-glucosamine is linked to HRD69_11415 [nagE] (relation type not given).
  Maltose/D-Glucose is linked to the complex of HRD69_15565 [malX] + crr (relation type not given).
  Sorbose is linked to the complex of HRD69_09880 [sorM] + HRD69_09885 [sorA] + HRD69_09890 [sorB] + HRD69_09895 [sorF] (relation type not given).
  ptsP activates npr by phosphorylation.
  npr activates ptsN by phosphorylation.
  Sucrose is linked to HRD69_08520 [scrA]/HRD69_20115 [scrA] (relation type not given).
  Arbutin/Salicin is linked to HRD69_18570 [bglF] (relation type not given).
  Arbutin/Salicin/Cellobiose is linked to the complex of ascF + crr (relation type not given).
  Nitrogen is linked to ptsN (relation type not given).
  alpha,alpha-Trehalose is linked to the complex of treB + crr (relation type not given).
  N-Acetylmuramate is linked to crr (relation type not given).
  D-Sorbitol is linked to the complex of HRD69_19630 [srlE] + srlB + HRD69_19625 [srlA] (relation type not given).
  Mannitol is linked to HRD69_05785 [mtlA] (relation type not given).
  Ascorbate is linked to the complex of HRD69_11780 [ulaA] + HRD69_11790 [ulaC] + HRD69_11785 [ulaB] (relation type not given).
  Cellobiose/Chitobiose is linked to the complex of chbC/HRD69_17050 [celB] + HRD69_17055 [celA]/HRD69_20430 [celA] + chbA/HRD69_17040 [celC] (relation type not given).

Genes:
  ptsI (HRD69_19155): phosphoenolpyruvate-protein phosphotransferase PtsI [K08483; EC 2.7.3.9]
  ptsH (HRD69_19150): phosphocarrier protein Hpr [K02784]
  crr (HRD69_19160): PTS glucose transporter subunit IIA [K02777; EC 2.7.1.-]
  ptsG (HRD69_17300): PTS glucose transporter subunit IIBC [K02779; EC 2.7.1.199]
  HRD69_11415: PTS transporter subunit EIIC [K02804; EC 2.7.1.193]
  HRD69_15565: PTS maltose transporter subunit IICB [K02791; EC 2.7.1.199, 2.7.1.208]
  HRD69_08520: PTS sucrose transporter subunit IIBC [K02810; EC 2.7.1.211]
  HRD69_20115: PTS transporter subunit EIIC [K02810; EC 2.7.1.211]
  HRD69_18570: PTS transporter subunit EIIC [K02757; EC 2.7.1.-]
  ascF (HRD69_18840): PTS cellobiose/arbutin/salicin transporter subunit IIBC [K02753; EC 2.7.1.-]
  treB (HRD69_03045): PTS trehalose transporter subunit IIBC [K02819; EC 2.7.1.201]
  HRD69_05785: PTS mannitol transporter subunit IICBA [K02800; EC 2.7.1.197]
  HRD69_17040: PTS lactose/cellobiose transporter subunit IIA [K02759; EC 2.7.1.196, 2.7.1.205]
  chbA (HRD69_20415): PTS N,N'-diacetylchitobiose transporter subunit IIA [K02759; EC 2.7.1.196, 2.7.1.205]
  HRD69_17055: PTS sugar transporter subunit IIB [K02760; EC 2.7.1.196, 2.7.1.205]
  HRD69_20430: PTS sugar transporter subunit IIB [K02760; EC 2.7.1.196, 2.7.1.205]
  HRD69_17050: PTS sugar transporter subunit IIC [K02761]
  chbC (HRD69_20425): PTS N,N'-diacetylchitobiose transporter subunit IIC [K02761]
  manX (HRD69_14380): PTS mannose transporter subunit IIAB [K02794; EC 2.7.1.191]
  HRD69_14375: PTS mannose/fructose/sorbose transporter subunit IIC [K02795]
  HRD69_14370: PTS mannose transporter subunit IID [K02796]
  HRD69_09895: PTS sorbose transporter subunit IIA [K02812; EC 2.7.1.206]
  HRD69_09890: PTS sugar transporter subunit IIB [K02813; EC 2.7.1.206]
  HRD69_09885: PTS mannose/fructose/sorbose transporter subunit IIC [K02814]
  HRD69_09880: PTS system mannose/fructose/sorbose family transporter subunit IID [K02815]
  srlB (HRD69_19635): PTS glucitol/sorbitol transporter subunit IIA [K02781; EC 2.7.1.198]
  HRD69_19630: PTS glucitol/sorbitol transporter subunit IIB [K02782; EC 2.7.1.198]
  HRD69_19625: PTS glucitol/sorbitol transporter subunit IIC [K02783]
  HRD69_11790: PTS sugar transporter subunit IIA [K02821; EC 2.7.1.194]
  HRD69_11785: PTS sugar transporter subunit IIB [K02822; EC 2.7.1.194]
  HRD69_11780: PTS ascorbate transporter subunit IIC [K03475]
  fruB (HRD69_18365): fused PTS fructose transporter subunit IIA/HPr protein [K11183; EC 2.7.1.202]
  fruA (HRD69_18355): PTS fructose transporter subunit IIBC [K02770; EC 2.7.1.202]
  fruK (HRD69_18360): 1-phosphofructokinase [K00882; EC 2.7.1.56]
  ptsP (HRD69_00585): phosphoenolpyruvate--protein phosphotransferase [K08484; EC 2.7.3.9]
  npr (HRD69_02975): PTS phosphocarrier protein NPr [K08485]
  ptsN (HRD69_02965): PTS IIA-like nitrogen regulatory protein PtsN [K02806; EC 2.7.1.-]
